Triacylglycerol biosynthesis in Arabis alpina

Class: Glycerolipid metabolism. Proteins placed by automatic annotation (unreviewed entries).

Member: diacylglycerol O-acyltransferase (EC 2.3.1.20); long-chain-alcohol O-fatty-acyltransferase (EC 2.3.1.75). Genes: AALP_Aa8g402700 (A0A087GCI1), AALP_Aa5g115000 (A0A087GWF7), AALP_Aa5g115100 (A0A087GWF8), AALP_Aa4g173200 (A0A087H3U9), AALP_Aa4g173300 (A0A087H3V0), AALP_Aa2g152800 (A0A087HHM9), AALP_Aa2g154500 (A0A087HHP2)
  an acyl-CoA + a 1,2-diacyl-sn-glycerol = a triacyl-sn-glycerol + CoA [RHEA:10868]
  a long chain fatty alcohol + a fatty acyl-CoA = a long-chain alcohol wax ester + CoA [RHEA:38443]
Other members. Genes: AALP_Aa3g357900 (A0A087HDV4)
